Organism: Bipolaris sorokiniana ND90Pr. Proteins placed by automatic annotation (unreviewed entries).

Member: tRNA (guanine(46)-N(7))-methyltransferase (EC 2.1.1.33). Genes: TRM8 (COCSADRAFT_165645, M2SNV2)
  guanosine(46) in tRNA + S-adenosyl-L-methionine = N(7)-methylguanosine(46) in tRNA + S-adenosyl-L-homocysteine [RHEA:42708]
Other members. Genes: COCSADRAFT_82594 (M2TCJ4)

Pathway: N(7)-methylguanine-tRNA biosynthesis (trna modification) in Bipolaris sorokiniana ND90Pr.
